# Protein homeostasis > protein quality control > ribosome-associated chaperone activities

Organism: Panicum hallii
Source: MapMan bin assignment (PLAZA 5.0)

Protein homeostasis > protein quality control > ribosome-associated chaperone activities > NAC chaperone heterodimer (6):
Pahal.3G303700 Pahal.9G009700 Pahal.9G217200 Pahal.9G465100 Pahal.9G627500 Pahal.9G636600

Protein homeostasis > protein quality control > ribosome-associated chaperone activities > co-chaperone (Jjj1) (1):
- Pahal.3G440300

Protein homeostasis > protein quality control > ribosome-associated chaperone activities > co-chaperone (ZRF) (1):
- Pahal.7G117100

Identifier: 19.1.2
Parent bin: Protein homeostasis > protein quality control
Child terms with annotated genes: Protein homeostasis > protein quality control > ribosome-associated chaperone activities > NAC chaperone heterodimer (6); Protein homeostasis > protein quality control > ribosome-associated chaperone activities > co-chaperone (Jjj1) (1); Protein homeostasis > protein quality control > ribosome-associated chaperone activities > co-chaperone (ZRF) (1)
